Aminosugar metabolism in Exiguobacterium marinum ERR2221224
Subsystem of AGORA2 Exiguobacterium marinum ERR2221224, a genome-scale metabolic model of Exiguobacterium marinum ERR2221224, version 2.01. It holds 12 reactions and 14 genes.

1. Hexosaminidase, EC 3.2.1.52
   N,N-diacetylchitobiose + H2O <=> 2 N-acetyl-D-glucosamine  (cytosol)
   Genes: ERR2221224.contigs.RAST.CDS.1970

2. N-acetylmannosamine 6-phosphate epimerase, EC 5.1.3.9
   N-acetyl-D-mannosamine 6-phosphate(2-) <=> N-acetyl-D-glucosamine 6-phosphate(2-)  (cytosol)
   Genes: ERR2221224.contigs.RAST.CDS.71

3. N-Acetylglucosamine-6-Phosphate Deacetylase, EC 3.5.1.25
   N-acetyl-D-glucosamine 6-phosphate(2-) + H2O => Acetate + D-Glucosamine 6-phosphate  (cytosol)
   Genes: ERR2221224.contigs.RAST.CDS.2770

4. Glucosamine-6-Phosphate Deaminase, EC 3.5.99.6
   D-Glucosamine 6-phosphate + H2O => D-Fructose 6-phosphate + Ammonium  (cytosol)
   Genes: ERR2221224.contigs.RAST.CDS.2769

5. Glutamine-Fructose-6-Phosphate Transaminase, EC 2.6.1.16
   D-Fructose 6-phosphate + L-glutamine => D-Glucosamine 6-phosphate + L-glutamate  (cytosol)
   Genes: ERR2221224.contigs.RAST.CDS.1610

6. UDP-N-Acetylglucosamine Diphosphorylase, EC 2.7.7.23
   N-Acetyl-D-glucosamine 1-phosphate + H+ + UTP => Diphosphate + UDP-N-acetyl-alpha-D-glucosamine(2-)  (cytosol)
   Genes: ERR2221224.contigs.RAST.CDS.674 and ERR2221224.contigs.RAST.CDS.674

7. UDP-N-acetylglucosamine 2-epimerase, EC 5.1.3.14
   UDP-N-acetyl-alpha-D-glucosamine(2-) <=> UDP-N-acetyl-D-mannosamine  (cytosol)
   Genes: ERR2221224.contigs.RAST.CDS.2370 or ERR2221224.contigs.RAST.CDS.290

8. beta-1,4-N-acetylmannosaminyltransferase, EC 2.4.1.187
   UDP-N-acetyl-D-mannosamine + Undecaprenyl diphospho N-acetyl-glucosamine <=> N-Acetyl-beta-D-mannosaminyl-1,4-N-acetyl-D- glucosaminyldiphosphoundecaprenol + H+ + UDP  (cytosol)

9. UDP-N-acetyl-D-mannosamine oxidoreductase, EC 1.1.1.336
   H2O + 2 NAD+ + UDP-N-acetyl-D-mannosamine => 3 H+ + 2 NADH + UDP-N-acetyl-D-mannosaminouronate  (cytosol)
   Genes: ERR2221224.contigs.RAST.CDS.2373

10. UDP-N-acetyl-D-glucosamine 2-epimerase (Hydrolysis), EC 3.2.1.183, 5.1.3.14, 5.1.3.7
   H2O + UDP-N-acetyl-alpha-D-glucosamine(2-) <=> N-acetyl-D-mannosamine + H+ + UDP  (cytosol)
   Genes: ERR2221224.contigs.RAST.CDS.2370 or ERR2221224.contigs.RAST.CDS.290

11. UDP-N-Acetylglucosamine 4-Epimerase, EC 5.1.3.7
   UDP-N-acetyl-alpha-D-glucosamine(2-) <=> UDP-N-acetyl-D-galactosamine(2-)  (cytosol)
   Genes: ERR2221224.contigs.RAST.CDS.2332 or ERR2221224.contigs.RAST.CDS.174 or ERR2221224.contigs.RAST.CDS.2020

12. UDP-N-acetylglucosamine 1-carboxyvinyltransferase (EC 2.5.1.7)
   Phosphoenolpyruvate + UDP-N-acetyl-alpha-D-glucosamine(2-) <=> phosphate + UDP-N-acetyl-3-O-(1-carboxyvinyl)-D-glucosamine  (cytosol)
   Genes: ERR2221224.contigs.RAST.CDS.1557 or ERR2221224.contigs.RAST.CDS.1514

Genes: ERR2221224.contigs.RAST.CDS.2770, ERR2221224.contigs.RAST.CDS.1970, ERR2221224.contigs.RAST.CDS.71, ERR2221224.contigs.RAST.CDS.2769, ERR2221224.contigs.RAST.CDS.1610, ERR2221224.contigs.RAST.CDS.2373, ERR2221224.contigs.RAST.CDS.2370, ERR2221224.contigs.RAST.CDS.290, ERR2221224.contigs.RAST.CDS.2332, ERR2221224.contigs.RAST.CDS.174, ERR2221224.contigs.RAST.CDS.2020, ERR2221224.contigs.RAST.CDS.1557, ERR2221224.contigs.RAST.CDS.1514, ERR2221224.contigs.RAST.CDS.674